# Cell cycle organisation > DNA replication > elongation > DNA-tracking platform > PCNA sliding clamp loader complex > component RFC2

Organism: Chara braunii
Source: MapMan bin assignment (PLAZA 5.0)

Genes assigned to this bin (1):
- CBR_g10932

Identifier: 13.2.3.4.2.2
Parent bin: Cell cycle organisation > DNA replication > elongation > DNA-tracking platform > PCNA sliding clamp loader complex
